Protein modification > phosphorylation > protein tyrosine phosphatase (PTP) superfamily > classical PTP phosphatase
Aquilegia oxysepala, MapMan bin assignment (PLAZA 5.0)

Identifier: 18.4.24.1
Parent bin: Protein modification > phosphorylation > protein tyrosine phosphatase (PTP) superfamily

Genes assigned to this bin (1):
- Aqoxy6G00139
